MCHR1
Organism: Pan troglodytes
Protein name: Melanin-concentrating hormone receptor 1

Ligands in cell-cell communication lists:
1. PMCH (Pro-MCH (Fragment)): listed by ConnectomeDB2025; inferred from the human pair; PMID 10421367, 10421368, 11375253, 11478907, 11839762